Homologous recombination - Faecalibacillus intestinalis
KEGG pathway fit03440
Organism: Faecalibacillus intestinalis (Prokaryotes > Bacteria > other Bacillota > Faecalibacillus)
Genes are placed on KEGG's reference pathway by orthology. The organism may not use every step.
Class: Genetic Information Processing > Replication and repair

Homologous recombination (HR) is essential for the accurate repair of DNA double-strand breaks (DSBs), potentially lethal lesions. HR takes place in the late S-G2 phase of the cell cycle and involves the generation of a single-stranded region of DNA, followed by strand invasion, formation of a Holliday junction, DNA synthesis using the intact strand as a template, branch migration and resolution. It is investigated that RecA/Rad51 family proteins play a central role. The breast cancer susceptibility protein Brca2 and the RecQ helicase BLM (Bloom syndrome mutated) are tumor suppressors that maintain genome integrity, at least in part, through HR.

[Genes]
* Fi14EGH31_12430: hypothetical protein [K07462; EC 3.1.-.-]
* ssb (Fi14EGH31_13390): single-stranded DNA-binding protein [K03111]
* Fi14EGH31_28060: single-stranded DNA-binding protein [K03111]
* recF (Fi14EGH31_00040): DNA replication and repair protein RecF [K03629]
* recO (Fi14EGH31_08950): DNA repair protein RecO [K03584]
* recR (Fi14EGH31_00120): recombination protein RecR [K06187]
* recA (Fi14EGH31_05960): protein RecA [K03553]
* polA (Fi14EGH31_19880): DNA polymerase [K02335; EC 2.7.7.7]
* ruvA (Fi14EGH31_08590): Holliday junction ATP-dependent DNA helicase RuvA [K03550]
* ruvB (Fi14EGH31_08600): Holliday junction ATP-dependent DNA helicase RuvB [K03551; EC 5.6.2.4]
* recG (Fi14EGH31_16890): ATP-dependent DNA helicase RecG [K03655; EC 5.6.2.4]
* Fi14EGH31_21110: hypothetical protein [K03655; EC 5.6.2.4]
* recD (Fi14EGH31_11910): ATP-dependent RecD-like DNA helicase [K03581; EC 3.1.11.5]
* dnaE (Fi14EGH31_19890): DNA-directed DNA polymerase [K02337; EC 2.7.7.7]
* polC_2 (Fi14EGH31_15500): DNA polymerase III PolC-type [K03763; EC 2.7.7.7]
* dnaN (Fi14EGH31_00020): DNA polymerase III subunit beta [K02338; EC 2.7.7.7]
* Fi14EGH31_00110: DNA polymerase III subunit gamma/tau [K02343; EC 2.7.7.7]
* holA (Fi14EGH31_08630): DNA polymerase III subunit delta [K02340; EC 2.7.7.7]
* holB (Fi14EGH31_00140): DNA polymerase III subunit delta' [K02341; EC 2.7.7.7]
* polC_1 (Fi14EGH31_11190): DNA polymerase III subunit epsilon [K02342; EC 2.7.7.7]
* Fi14EGH31_18010: hypothetical protein [K02342; EC 2.7.7.7]
* priA (Fi14EGH31_23090): primosomal protein N' [K04066; EC 5.6.2.4]
